Organism: Tripterygium wilfordii
Source: MapMan bin assignment (PLAZA 5.0)

Genes assigned to this bin (2):
- TWI09G0677
- TWI73G0287

MapMan bin: Photosynthesis > photophosphorylation > photosystem II > repair and reassembly cycle > stabilizing factor (ELIP)
Identifier: 1.1.1.4.3
Parent bin: Photosynthesis > photophosphorylation > photosystem II > repair and reassembly cycle
